4-aminobutanoate degradation V in Minicystis rosea
Subsystem of Minicystis-rosea (paromita98/RECONSTRUCTION-OF-GENOME-SCALE-METABOLIC-MODEL), a genome-scale metabolic model of Minicystis rosea. It holds 8 reactions and 16 genes.

1. Butyryl-CoA dehydrogenase (Etf complex), EC 1.3.1.109
   2 NADH + Crotonyl-CoA + 2 Oxidizedferredoxin → 2 NAD + Butyryl-CoA + 2 Reducedferredoxin  (cytosol)
   Genes: NZ_CP016211_1_10260505_10259369 or NZ_CP016211_1_10947486_10946278 or NZ_CP016211_1_11441501_11442628 or NZ_CP016211_1_12069918_12068788 or NZ_CP016211_1_12903599_12902478 or NZ_CP016211_1_13009530_13008382 or NZ_CP016211_1_13296540_13297664 or NZ_CP016211_1_14079093_14080229 or NZ_CP016211_1_1888611_1889738 or NZ_CP016211_1_2004127_2005248 or NZ_CP016211_1_8252097_8253245

2. Butanoyl-CoA:acetate CoA-transferase, EC 2.8.3.1, 2.8.3.8
   Acetate + Butyryl-CoA ⇌ Acetyl-CoA + Butyrate  (cytosol)
   Genes: NZ_CP016211_1_7473151_7472519 and NZ_CP016211_1_7473909_7473172
   KEGG R01179; MetaNetX MNXR106854

3. Acetoacetyl-CoA:acetate CoA-transferase, EC 2.8.3.1, 2.8.3.8
   Acetate + Acetoacetyl-CoA ⇌ Acetyl-CoA + Acetoacetate  (cytosol)
   Genes: NZ_CP016211_1_7473151_7472519 and NZ_CP016211_1_7473909_7473172
   KEGG R01359; MetaNetX MNXR95193

4. 3-hydroxy-5-oxohexanoyl-CoA:acetate CoA-transferase, EC 2.8.3.1, 2.8.3.8
   H+ + Acetyl-CoA + 3-Hydroxy-5-oxohexanoate ⇌ Acetate + 3-Hydroxy-5-oxohexanoyl-CoA  (cytosol)
   Genes: NZ_CP016211_1_7473151_7472519 and NZ_CP016211_1_7473909_7473172
   KEGG R07832; MetaNetX MNXR111417

5. Acyl-CoA:acetate CoA-transferase, EC 2.8.3.1, 2.8.3.8
   Acetate + Acyl-CoA → H+ + Acetyl-CoA + Alkanate  (cytosol)
   Genes: NZ_CP016211_1_7473151_7472519 and NZ_CP016211_1_7473909_7473172
   KEGG R00393; MetaNetX MNXR106511

6. Acetyl-CoA:hexanoate-CoA transferase, EC 2.8.3.1, 2.8.3.8
   Acetyl-CoA + Hexanoate ⇌ Acetate + Hexanoyl-CoA  (cytosol)
   Genes: NZ_CP016211_1_7473151_7472519 and NZ_CP016211_1_7473909_7473172

7. L-Glutamate:NAD+ oxidoreductase (deaminating), EC 1.4.1.3
   H2O + NAD + L-Glutamate ⇌ H+ + NH3 + NADH + 2-Oxoglutarate  (cytosol)
   Genes: NZ_CP016211_1_7954315_7953320
   KEGG R00243; MetaNetX MNXR100085

8. beta-alanine:2-oxoglutarate aminotransferase, EC 2.6.1.120
   2-Oxoglutarate + beta-Alanine ⇌ L-Glutamate + 3-Oxopropanoate  (cytosol)
   Genes: NZ_CP016211_1_12105393_12104104 or NZ_CP016211_1_9713560_9714822
   KEGG R00908; MetaNetX MNXR95862